# Flagellar assembly - Pantoea eucalypti
KEGG pathway pey02040
Organism: Pantoea eucalypti (Prokaryotes > Bacteria > Enterobacteria > Pantoea)
Derived from the reference map by orthology, which does not show that the pathway is active here.
Class: Cellular Processes > Cell motility

Genes:
- fliE (EE896_07730): flagellar hook-basal body complex protein FliE [K02408]
- fliF (EE896_07725): flagellar basal body M-ring protein FliF [K02409]
- fliG (EE896_07720): flagellar motor switch protein FliG [K02410]
- fliH (EE896_07715): flagellar assembly protein FliH [K02411]
- fliI (EE896_07710): flagellum-specific ATP synthase FliI [K02412; EC 7.4.2.8]
- fliJ (EE896_07705): flagella biosynthesis chaperone FliJ [K02413]
- EE896_07700: flagellar hook-length control protein FliK [K02414]
- fliL (EE896_07695): flagellar basal body-associated protein FliL [K02415]
- fliM (EE896_07690): flagellar motor switch protein FliM [K02416]
- fliN (EE896_07685): flagellar motor switch protein FliN [K02417]
- fliO (EE896_07680): flagellar biosynthetic protein FliO [K02418]
- fliP (EE896_07675): flagellar type III secretion system pore protein FliP [K02419]
- fliQ (EE896_07670): flagellar biosynthesis protein FliQ [K02420]
- fliR (EE896_07665): flagellar type III secretion system protein FliR [K02421]
- EE896_08060: flagellar protein FlhE [K03516]
- flhA (EE896_08055): flagellar biosynthesis protein FlhA [K02400]
- flhB (EE896_08050): flagellar type III secretion system protein FlhB [K02401]
- flgA (EE896_12205): flagellar basal body P-ring formation protein FlgA [K02386]
- flgB (EE896_12200): flagellar basal body rod protein FlgB [K02387]
- flgC (EE896_12195): flagellar basal body rod protein FlgC [K02388]
- flgD (EE896_12190): flagellar hook assembly protein FlgD [K02389]
- EE896_12185: flagellar hook-basal body complex protein [K02390]
- EE896_12180: flagellar hook-basal body complex protein [K02391]
- flgG (EE896_12175): flagellar basal-body rod protein FlgG [K02392]
- flgH (EE896_12170): flagellar basal body L-ring protein FlgH [K02393]
- flgI (EE896_12165): flagellar basal body P-ring protein FlgI [K02394]
- flgJ (EE896_12160): flagellar assembly peptidoglycan hydrolase FlgJ [K02395]
- flgK (EE896_12155): flagellar hook-associated protein FlgK [K02396]
- flgL (EE896_12150): flagellar hook-filament junction protein FlgL [K02397]
- EE896_07840: FliC/FljB family flagellin [K02406]
- EE896_21400: flagellin [K02406]
- fliD (EE896_07835): flagellar filament capping protein FliD [K02407]
- fliS (EE896_07830): flagellar export chaperone FliS [K02422]
- fliT (EE896_07825): flagella biosynthesis regulatory protein FliT [K02423]
- motA (EE896_07995): flagellar motor stator protein MotA [K02556]
- motB (EE896_08000): flagellar motor protein MotB [K02557]
- flgM (EE896_12210): anti-sigma-28 factor FlgM [K02398]
- EE896_12215: flagellar biosynthesis protein FlgN [K02399]
- tcyJ (EE896_07865): cystine ABC transporter substrate-binding protein [K02424]
- fliZ (EE896_07855): flagella biosynthesis regulatory protein FliZ [K02425]
- rpoD (EE896_03140): RNA polymerase sigma factor RpoD [K03086]
- flhD (EE896_07985): flagellar transcriptional regulator FlhD [K02403]
- flhC (EE896_07990): flagellar transcriptional regulator FlhC [K02402]
- rpoN (EE896_17175): RNA polymerase factor sigma-54 [K03092]
- EE896_07850: FliA/WhiG family RNA polymerase sigma factor [K02405]
